(S)-3-hydroxy-3-methylglutaryl-CoA degradation in Acidovorax kalamii

Class: Metabolic intermediate metabolism. Proteins placed by automatic annotation (unreviewed entries).

Sub-pathway: acetoacetate from (S)-3-hydroxy-3-methylglutaryl-CoA
Step 1 of 1: hydroxymethylglutaryl-CoA lyase (EC 4.1.3.4). Genes: CBY09_21875 (A0A235EGL4)
  (3S)-3-hydroxy-3-methylglutaryl-CoA = acetoacetate + acetyl-CoA [RHEA:24404]
